Glycerol degradation via glycerol kinase pathway in [Actinobacillus] rossii

Class: Polyol metabolism. Proteins placed by automatic annotation (unreviewed entries).

Sub-pathway: sn-glycerol 3-phosphate from glycerol
Step 1 of 1: glycerol kinase (EC 2.7.1.30). Genes: glpK (NCTC10801_01628, A0A380TUD1)
  glycerol + ATP = sn-glycerol 3-phosphate + ADP + H(+) [RHEA:21644]

Sub-pathway: glycerone phosphate from sn-glycerol 3-phosphate (anaerobic route)
Step 1 of 1: glycerol-3-phosphate dehydrogenase (EC 1.1.5.3). Genes: glpA (NCTC10801_00578, A0A380TMP2), glpB (NCTC10801_00579, A0A380TPK0)
  a quinone + sn-glycerol 3-phosphate = dihydroxyacetone phosphate + a quinol [RHEA:18977]
